# Phenylalanine, tyrosine and tryptophan biosynthesis - Shewanella youngdeokensis
KEGG pathway syou00400
Organism: Shewanella youngdeokensis (Prokaryotes > Bacteria > other Gammaproteobacteria > Shewanella)
The steps and any description are KEGG's general ones. This genome's genes are matched to them by orthology.
Only part of this genome's gene assignments is listed here.
Class: Metabolism > Amino acid metabolism

[Shikimate pathway, phosphoenolpyruvate + erythrose-4P => chorismate (module M00022, complete in this genome)]
(1) Phosphoenolpyruvate + D-Erythrose 4-phosphate => 2-Dehydro-3-deoxy-D-arabino-heptonate 7-phosphate. Reaction R01826.
(2) 2-Dehydro-3-deoxy-D-arabino-heptonate 7-phosphate => 3-Dehydroquinate. 2-Dehydro-3-deoxy-D-arabino-heptonate 7-phosphate <=> 3-Dehydroquinate + Orthophosphate (R03083, EC 4.2.3.4). Catalysed by 3-dehydroquinate synthase: aroB (RGE70_17645).
(3) 3-Dehydroquinate <=> 3-Dehydroshikimate. 3-Dehydroquinate <=> 3-Dehydroshikimate + H2O (R03084, EC 4.2.1.10). Catalysed by 3-dehydroquinate dehydratase II: aroQ (RGE70_01550).
(4) 3-Dehydroshikimate <=> Shikimate. Shikimate + NADP+ <=> 3-Dehydroshikimate + NADPH + H+ (R02413, EC 1.1.1.25). Catalysed by shikimate dehydrogenase: aroE (RGE70_00150).
(5) Shikimate => Shikimate 3-phosphate. ATP + Shikimate <=> ADP + Shikimate 3-phosphate (R02412, EC 2.7.1.71). Catalysed by shikimate kinase: aroK (RGE70_17650).
(6) Shikimate 3-phosphate <=> 5-O-(1-Carboxyvinyl)-3-phosphoshikimate. Phosphoenolpyruvate + Shikimate 3-phosphate <=> Orthophosphate + 5-O-(1-Carboxyvinyl)-3-phosphoshikimate (R03460, EC 2.5.1.19). Catalysed by 3-phosphoshikimate 1-carboxyvinyltransferase: aroA (RGE70_08770).
(7) 5-O-(1-Carboxyvinyl)-3-phosphoshikimate => Chorismate. 5-O-(1-Carboxyvinyl)-3-phosphoshikimate <=> Chorismate + Orthophosphate (R01714, EC 4.2.3.5). Catalysed by chorismate synthase: aroC (RGE70_11795).

[Phenylalanine biosynthesis, chorismate => phenylpyruvate => phenylalanine (module M00024, complete in this genome)]
(1) Chorismate <=> Prephenate (R01715, EC 5.4.99.5). Catalysed by chorismate mutase / prephenate dehydratase: pheA (RGE70_13420); chorismate mutase / prephenate dehydrogenase: tyrA (RGE70_13440).
(2) Prephenate => Phenylpyruvate. Prephenate <=> Phenylpyruvate + H2O + CO2 (R01373, EC 4.2.1.51). Catalysed by chorismate mutase / prephenate dehydratase: pheA.
(3) Phenylpyruvate <=> L-Phenylalanine. L-Phenylalanine + 2-Oxoglutarate <=> Phenylpyruvate + L-Glutamate (R00694, EC 2.6.1.9). Catalysed by histidinol-phosphate aminotransferase: hisC (RGE70_07520).

[Tyrosine biosynthesis, chorismate => HPP => tyrosine (module M00025, complete in this genome)]
(1) Chorismate <=> Prephenate. Reaction R01715 (pheA, tyrA), as in step 1 of module M00024.
(2) Prephenate <=> 3-(4-Hydroxyphenyl)pyruvate. Prephenate + NAD+ <=> 3-(4-Hydroxyphenyl)pyruvate + CO2 + NADH + H+ (R01728, EC 1.3.1.12). Catalysed by chorismate mutase / prephenate dehydrogenase: tyrA.
(3) 3-(4-Hydroxyphenyl)pyruvate <=> L-Tyrosine. L-Tyrosine + 2-Oxoglutarate <=> 3-(4-Hydroxyphenyl)pyruvate + L-Glutamate (R00734, EC 2.6.1.9). Catalysed by histidinol-phosphate aminotransferase: hisC.

[Further reactions]
- Indoleglycerol phosphate <=> L-Tryptophan. L-Serine + Indoleglycerol phosphate <=> L-Tryptophan + D-Glyceraldehyde 3-phosphate + H2O (R02722, EC 4.2.1.20). Catalysed by tryptophan synthase alpha chain: trpA (RGE70_11465).
- L-Arogenate => L-Phenylalanine. L-Arogenate <=> L-Phenylalanine + H2O + CO2 (R00691, EC 4.2.1.51). Catalysed by chorismate mutase / prephenate dehydratase: pheA.
- Indoleglycerol phosphate <=> Indole. Indoleglycerol phosphate <=> Indole + D-Glyceraldehyde 3-phosphate (R02340, EC 4.2.1.20). Catalysed by tryptophan synthase alpha chain: trpA.
- Indole => L-Tryptophan. L-Serine + Indole <=> L-Tryptophan + H2O (R00674, EC 4.2.1.20). Catalysed by tryptophan synthase alpha chain: trpA.
- L-Phenylalanine => L-Tyrosine. Tetrahydrobiopterin + L-Phenylalanine + Oxygen <=> Dihydrobiopterin + L-Tyrosine + H2O (R01795, EC 1.14.16.1). Catalysed by phenylalanine-4-hydroxylase: phhA (RGE70_06110).

[Modules complete in this genome]
- Shikimate pathway, phosphoenolpyruvate + erythrose-4P => chorismate (M00022)
- Tryptophan biosynthesis, chorismate => tryptophan (M00023)
- Phenylalanine biosynthesis, chorismate => phenylpyruvate => phenylalanine (M00024)
- Tyrosine biosynthesis, chorismate => HPP => tyrosine (M00025)
